# Carbohydrate metabolism > sucrose metabolism > degradation > invertase activities

Organism: Utricularia gibba
Source: MapMan bin assignment (PLAZA 5.0)

Carbohydrate metabolism > sucrose metabolism > degradation > invertase activities > acid beta-fructofuranosidase (CWIN) (4):
- unitig_8.g4972
- unitig_32.g11216
- unitig_32.g11220
- unitig_26.g9254

Carbohydrate metabolism > sucrose metabolism > degradation > invertase activities > acid beta-fructofuranosidase (VIN) (1):
- unitig_0.g2505

Carbohydrate metabolism > sucrose metabolism > degradation > invertase activities > alkaline sucrose-specific invertase (CIN) (3):
- unitig_21.g20806
- unitig_749.g13893
- unitig_8.g3662

Identifier: 3.1.4.1
Parent bin: Carbohydrate metabolism > sucrose metabolism > degradation
Child terms with annotated genes: Carbohydrate metabolism > sucrose metabolism > degradation > invertase activities > acid beta-fructofuranosidase (CWIN) (4); Carbohydrate metabolism > sucrose metabolism > degradation > invertase activities > acid beta-fructofuranosidase (VIN) (1); Carbohydrate metabolism > sucrose metabolism > degradation > invertase activities > alkaline sucrose-specific invertase (CIN) (3)
